Reactions with no subsystem in Borrelia burgdorferi B31
Subsystem of EMBL GEMs Borrelia burgdorferi B31, a genome-scale metabolic model of Borrelia burgdorferi B31. It holds 11 reactions and 5 genes.

1. NADH peroxidase (NADHPO), EC 1.11.1.1
   H+ + Hydrogen peroxide + Nicotinamide adenine dinucleotide - reduced → 2 H2O + Nicotinamide adenine dinucleotide  (cytosol)

2. Nicotinate phosphoribosyltransferase (NCTPPRT)
   Nicotinate D-ribonucleotide + Diphosphate ⇌ H+ + Nicotinate + 5-Phospho-alpha-D-ribose 1-diphosphate  (cytosol)
   Genes: NP_212769.2

3. Phosphoglycerate kinase (PGK_1)
   3-Phospho-D-glyceroyl phosphate + ADP ⇌ 3-Phospho-D-glycerate + ATP  (cytosol)
   Genes: NP_212190.1

4. Phosphoglycerate mutase (PGM_1), EC 5.4.2.12
   3-Phospho-D-glycerate ⇌ D-Glycerate 2-phosphate  (cytosol)

5. SCYSSL (SCYSSL_1)
   2 Reduced glutathione + S-Sulfo-L-cysteine ⇌ L-Cysteine + Oxidized glutathione + H+ + Sulfite  (cytosol)

6. Biomass reaction (Growth)
   0.000215957 10-Formyltetrahydrofolate + 0.497466 L-Alanine + 0.000215957 S-Adenosyl-L-methionine + 0.286451 L-Arginine + 0.233442 L-Asparagine + 0.233442 L-Aspartate + 52.4155 ATP + 0.00504062 Calcium + 0.00504062 Chloride + 0.000557809 Coenzyme A + 9.68419e-05 Co2+ + 0.129292 CTP + 0.000686609 Cu2+ + 0.0886878 L-Cysteine + 0.0253397 DATP + 0.0261638 DCTP + 0.0261638 DGTP + 0.0253397 DTTP + 0.000215957 Flavin adenine dinucleotide oxidized + 0.00650293 Fe2+ + 0.00756142 Fe3+ + 0.254849 L-Glutamine + 0.254849 L-Glutamate + 0.59329 Glycine + 0.208303 GTP + 47.0666 H2O + 0.0917461 L-Histidine + 0.281354 L-Isoleucine + 0.189029 Potassium + 0.436303 L-Leucine + 0.332324 L-Lysine + 0.148832 L-Methionine + 0.00840103 Magnesium + 0.000215957 5,10-Methylenetetrahydrofolate + 0.000669178 Mn2+ + 9.68419e-05 Menaquinol 8 + 0.00177318 Nicotinamide adenine dinucleotide + 0.000432883 Nicotinamide adenine dinucleotide phosphate + 0.179414 L-Phenylalanine + 0.214074 L-Proline + 0.000215957 Pyridoxal 5'-phosphate + 0.000215957 Riboflavin + 0.208977 L-Serine + 0.004201 Sulfate + 0.000215957 5,6,7,8-Tetrahydrofolate + 0.000215957 Thiamine diphosphate + 0.245675 L-Threonine + 0.0550478 L-Tryptophan + 0.133541 L-Tyrosine + 0.0968419 Undecaprenyl-diphospho-N-acetylmuramoyl-(N-acetylglucosamine)-L-ala-D-glu-meso-2,6-diaminopimeloyl-D-ala-D-ala + 0.139553 UTP + 0.409798 L-Valine + 0.000330231 Zinc → 52.2462 ADP + 52.2462 H+ + 52.242 Phosphate + 0.749462 Diphosphate  (cytosol)

7. Sulfite reductase (ferredoxin dependent) (SULR3_1)
   8 H+ + Sulfite + 3 Ferredoxin (reduced form 4:2) → 3 H2O + Hydrogen sulfide + 3 Ferredoxin (oxidized form 4:2)  (cytosol)

8. Oxygen Independent coproporphyrinogen-III oxidase (CPPPGOAN2_1)
   2 S-Adenosyl-L-methionine + Coproporphyrinogen III + 2 Nicotinamide adenine dinucleotide phosphate - reduced + 2 Ferredoxin (oxidized form 4:2) → 2 CO2 + 2 5'-Deoxyadenosine + 2 H+ + 2 L-Methionine + 2 Nicotinamide adenine dinucleotide phosphate + Protoporphyrinogen IX + 2 Ferredoxin (reduced form 4:2)  (cytosol)
   Genes: NP_212790.1

9. Pyruvate synthase (POR_2)
   Coenzyme A + Pyruvate + Ferredoxin (oxidized form 4:2) ⇌ Acetyl-CoA + CO2 + H+ + Ferredoxin (reduced form 4:2)  (cytosol)

10. Hydroxymethylglutaryl CoA synthase (ir) (HMGCOASi), EC 2.3.3.10
   Acetoacetyl-CoA + Acetyl-CoA + H2O → Coenzyme A + H+ + Hydroxymethylglutaryl CoA  (cytosol)
   Genes: NP_212817.1

11. Hydroxymethylglutaryl CoA reductase (ir) (HMGCOARi), EC 1.1.1.34
   2 H+ + 2 Nicotinamide adenine dinucleotide phosphate - reduced + Hydroxymethylglutaryl CoA → Coenzyme A + 2 Nicotinamide adenine dinucleotide phosphate + R Mevalonate  (cytosol)
   Genes: NP_212819.1

Genes: NP_212790.1, NP_212819.1, NP_212817.1, NP_212769.2, NP_212190.1